# Peptidoglycan biosynthesis - Dactylosporangium sp. AC04546
KEGG pathway dact00550
Organism: Dactylosporangium sp. AC04546 (Prokaryotes > Bacteria > Actinomycetota > Dactylosporangium)
Derived from the reference map by orthology, which does not show that the pathway is active here.
Only part of this genome's gene assignments is listed here.
Class: Metabolism > Glycan biosynthesis and metabolism

## Reactions
  UDP-N-acetyl-alpha-D-glucosamine => UDP-N-acetyl-3-(1-carboxyvinyl)-D-glucosamine. Phosphoenolpyruvate + UDP-N-acetyl-alpha-D-glucosamine <=> UDP-N-acetyl-3-(1-carboxyvinyl)-D-glucosamine + Orthophosphate (R00660, EC 2.5.1.7). Catalysed by UDP-N-acetylglucosamine 1-carboxyvinyltransferase: murA (KZZ52_06630), murA (KZZ52_51210).
  UDP-N-acetylmuramate => UDP-N-acetylmuramoyl-L-alanine. ATP + UDP-N-acetylmuramate + L-Alanine <=> ADP + Orthophosphate + UDP-N-acetylmuramoyl-L-alanine (R03193, EC 6.3.2.8). Catalysed by UDP-N-acetylmuramate--alanine ligase: murC (KZZ52_50555).
  UDP-N-acetylmuramoyl-L-alanyl-gamma-D-glutamyl-L-lysine + D-Alanyl-D-alanine => UDPMurNAc(oyl-L-Ala-D-gamma-Glu-L-Lys-D-Ala-D-Ala). ATP + UDP-N-acetylmuramoyl-L-alanyl-gamma-D-glutamyl-L-lysine + D-Alanyl-D-alanine <=> ADP + Orthophosphate + UDPMurNAc(oyl-L-Ala-D-gamma-Glu-L-Lys-D-Ala-D-Ala) (R04573, EC 6.3.2.10). Catalysed by UDP-N-acetylmuramoyl-tripeptide--D-alanyl-D-alanine ligase: murF (KZZ52_50575).
  UDPMurNAc(oyl-L-Ala-D-gamma-Glu-L-Lys-D-Ala-D-Ala) + di-trans,poly-cis-Undecaprenyl phosphate => MurAc(oyl-L-Ala-D-gamma-Glu-L-Lys-D-Ala-D-Ala)-diphospho-undecaprenol. UDPMurNAc(oyl-L-Ala-D-gamma-Glu-L-Lys-D-Ala-D-Ala) + di-trans,poly-cis-Undecaprenyl phosphate <=> UMP + MurAc(oyl-L-Ala-D-gamma-Glu-L-Lys-D-Ala-D-Ala)-diphospho-undecaprenol (R05629, EC 2.7.8.13). Catalysed by phospho-N-acetylmuramoyl-pentapeptide-transferase: mraY (KZZ52_50570).
  Undecaprenyl-diphospho-N-acetylmuramoyl-(N-acetylglucosamine)-L-alanyl-gamma-D-glutamyl-L-lysyl-D-alanyl-D-alanine => Undecaprenyl-diphospho-N-acetylmuramoyl-(N-acetylglucosamine)-L-alanyl-D-isoglutaminyl-L-lysyl-D-alanyl-D-alanine. ATP + Undecaprenyl-diphospho-N-acetylmuramoyl-(N-acetylglucosamine)-L-alanyl-gamma-D-glutamyl-L-lysyl-D-alanyl-D-alanine + Ammonia <=> ADP + Orthophosphate + Undecaprenyl-diphospho-N-acetylmuramoyl-(N-acetylglucosamine)-L-alanyl-D-isoglutaminyl-L-lysyl-D-alanyl-D-alanine (R05030, EC 6.3.5.13). Catalysed by lipid II isoglutaminyl synthase (glutamine-hydrolysing): KZZ52_50605.
  UDP-N-acetylmuramoyl-L-alanyl-gamma-D-glutamyl-meso-2,6-diaminopimelate + D-Alanyl-D-alanine => UDP-N-acetylmuramoyl-L-alanyl-D-glutamyl-6-carboxy-L-lysyl-D-alanyl-D-alanine. ATP + UDP-N-acetylmuramoyl-L-alanyl-gamma-D-glutamyl-meso-2,6-diaminopimelate + D-Alanyl-D-alanine <=> ADP + Orthophosphate + UDP-N-acetylmuramoyl-L-alanyl-D-glutamyl-6-carboxy-L-lysyl-D-alanyl-D-alanine (R04617, EC 6.3.2.10). Catalysed by UDP-N-acetylmuramoyl-tripeptide--D-alanyl-D-alanine ligase: murF.
  UDP-N-acetylmuramoyl-L-alanyl-D-glutamyl-6-carboxy-L-lysyl-D-alanyl-D-alanine + di-trans,poly-cis-Undecaprenyl phosphate => Undecaprenyl-diphospho-N-acetylmuramoyl-L-alanyl-D-glutamyl-meso-2,6-diaminopimeloyl-D-alanyl-D-alanine. UDP-N-acetylmuramoyl-L-alanyl-D-glutamyl-6-carboxy-L-lysyl-D-alanyl-D-alanine + di-trans,poly-cis-Undecaprenyl phosphate <=> UMP + Undecaprenyl-diphospho-N-acetylmuramoyl-L-alanyl-D-glutamyl-meso-2,6-diaminopimeloyl-D-alanyl-D-alanine (R05630, EC 2.7.8.13). Catalysed by phospho-N-acetylmuramoyl-pentapeptide-transferase: mraY.
  UDP-N-acetylmuramoyl-L-alanine => UDP-N-acetyl-alpha-D-muramoyl-L-alanyl-L-glutamate. ATP + UDP-N-acetylmuramoyl-L-alanine + L-Glutamate <=> ADP + Orthophosphate + UDP-N-acetyl-alpha-D-muramoyl-L-alanyl-L-glutamate (R12272, EC 6.3.2.53). Catalysed by UDP-N-acetylmuramoyl-L-alanine---L-glutamate ligase: murD (KZZ52_13065).
  UDP-N-acetyl-alpha-D-muramoyl-L-alanyl-L-glutamate => UDP-N-acetylmuramoyl-L-alanyl-D-glutamate. ATP + UDP-N-acetyl-alpha-D-muramoyl-L-alanyl-L-glutamate + H2O <=> AMP + Diphosphate + UDP-N-acetylmuramoyl-L-alanyl-D-glutamate (R12271, EC 5.1.1.23). Catalysed by UDP-N-acetyl-alpha-D-muramoyl-L-alanyl-L-glutamate epimerase: KZZ52_11070.

## Other genes on the map
  KZZ52_17125: D-alanyl-D-alanine carboxypeptidase family protein [K07260; EC 3.4.17.14]
  KZZ52_49725: M15 family metallopeptidase [K07260; EC 3.4.17.14]
